Lipoate biosynthesis in Mucinivorans hirudinis

Genome GCA_000723505.1 (Bacteroidota); 2 of 3 orthologous groups present.

- LipA, Lipoate synthase (COG0320; EC 2.8.1.8): BN938_2386 (CDN32457.1, 293 aa)
- LipB, Lipoate-protein ligase B (COG0321; EC 2.3.1.181): BN938_2387 (CDN32458.1, 207 aa)
Not found in this genome: LplA (COG0095)
